# RNA processing > organelle machinery > RNA modification > C-to-U RNA editing > PPR-type RNA editing factor activities > RNA editing factor (OTP86)

Organism: Triticum turgidum
Source: MapMan bin assignment (PLAZA 5.0)

Genes assigned to this bin (2):
- TRITD2Av1G202060
- TRITD2Bv1G165170

Identifier: 16.11.3.3.4.51
Parent bin: RNA processing > organelle machinery > RNA modification > C-to-U RNA editing > PPR-type RNA editing factor activities
